A KEGG organism pathway
Organism: Acidilobus sp. 7A (Prokaryotes > Archaea > Thermoproteota > Acidilobus)
The steps and any description are KEGG's general ones. This genome's genes are matched to them by orthology.

Reaction sequence 1 (genes listed for only part of it)
(1) Acetyl-CoA <=> Acetoacetyl-CoA. 2 Acetyl-CoA <=> CoA + Acetoacetyl-CoA (R00238, EC 2.3.1.9). Catalysed by acetyl-CoA C-acetyltransferase: SE86_00890, SE86_06305, SE86_02405, SE86_07480, SE86_07485.
(2) Acetoacetyl-CoA + Acetyl-CoA => (S)-3-Hydroxy-3-methylglutaryl-CoA. (S)-3-Hydroxy-3-methylglutaryl-CoA + CoA <=> Acetyl-CoA + H2O + Acetoacetyl-CoA (R01978, EC 2.3.3.10). Catalysed by hydroxymethylglutaryl-CoA synthase: SE86_06300.
(3) (S)-3-Hydroxy-3-methylglutaryl-CoA => (R)-Mevalonate. (R)-Mevalonate + CoA + 2 NADP+ <=> (S)-3-Hydroxy-3-methylglutaryl-CoA + 2 NADPH + 2 H+ (R02082, EC 1.1.1.34). Catalysed by hydroxymethylglutaryl-CoA reductase (NADPH): SE86_06315.
(4) (R)-Mevalonate => (R)-5-Phosphomevalonate. ATP + (R)-Mevalonate <=> ADP + (R)-5-Phosphomevalonate (R02245, EC 2.7.1.36). Catalysed by mevalonate kinase: SE86_03930.
(5) (R)-5-Phosphomevalonate => trans-Anhydromevalonate 5-phosphate. (R)-5-Phosphomevalonate <=> trans-Anhydromevalonate 5-phosphate + H2O (R12894, EC 4.2.1.182). Catalysed by phosphomecalonate degydratase small subunit: SE86_01575; phosphomecalonate degydratase large subunit: SE86_01580.
(6) trans-Anhydromevalonate 5-phosphate => Isopentenyl phosphate. trans-Anhydromevalonate 5-phosphate <=> Isopentenyl phosphate + CO2 (R12895, EC 4.1.1.126). Catalysed by flavin prenyltransferase: SE86_00930; anhydromevalonate phosphate decarboxylase: SE86_04525.
(7) From the product of step 3: (R)-Mevalonate => (R)-Mevalonate 3-phosphate. Reaction R10779. No gene is listed for this step.
(8) (R)-Mevalonate 3-phosphate => (R)-Mevalonate 3,5-bisphosphate. Reaction R10780. No gene is listed for this step.
(9) (R)-Mevalonate 3,5-bisphosphate => Isopentenyl phosphate. Reaction R10781. No gene is listed for this step.
(10) Isopentenyl phosphate => Isopentenyl diphosphate. ATP + Isopentenyl phosphate <=> ADP + Isopentenyl diphosphate (R10093, EC 2.7.4.26). Catalysed by isopentenyl phosphate kinase: SE86_05200.
(11) Isopentenyl diphosphate <=> Dimethylallyl diphosphate (R01123, EC 5.3.3.2). Catalysed by isopentenyl-diphosphate Delta-isomerase: SE86_02460.

Reaction sequence 2
(1) Dimethylallyl diphosphate + Isopentenyl diphosphate => Geranyl diphosphate. Dimethylallyl diphosphate + Isopentenyl diphosphate <=> Diphosphate + Geranyl diphosphate (R01658, EC 2.5.1.1). Catalysed by geranylgeranyl diphosphate synthase, type I: SE86_02465.
(2) Geranyl diphosphate + Isopentenyl diphosphate => trans,trans-Farnesyl diphosphate. Geranyl diphosphate + Isopentenyl diphosphate <=> Diphosphate + trans,trans-Farnesyl diphosphate (R02003, EC 2.5.1.10). Catalysed by geranylgeranyl diphosphate synthase, type I: SE86_02465.
(3) trans,trans-Farnesyl diphosphate + Isopentenyl diphosphate => Geranylgeranyl diphosphate. trans,trans-Farnesyl diphosphate + Isopentenyl diphosphate <=> Diphosphate + Geranylgeranyl diphosphate (R02061, EC 2.5.1.29). Catalysed by geranylgeranyl diphosphate synthase, type I: SE86_02465.

Further reactions
* Geranylgeranyl diphosphate => tritrans,heptacis-Undecaprenyl diphosphate. Geranylgeranyl diphosphate + 7 Isopentenyl diphosphate <=> 7 Diphosphate + tritrans,heptacis-Undecaprenyl diphosphate (R09730, EC 2.5.1.89). Catalysed by tritrans,polycis-undecaprenyl-diphosphate synthase [geranylgeranyl-diphosphate specific]: SE86_07500.

This pathway is Terpenoid backbone biosynthesis - Acidilobus sp. 7A.
KEGG pathway acia00900
Class: Metabolism > Metabolism of terpenoids and polyketides

Terpenoids, also known as isoprenoids, are a large class of natural products consisting of isoprene (C5) units. There are two biosynthetic pathways, the mevalonate pathway and the non-mevalonate pathway or the MEP/DOXP pathway, for the terpenoid building blocks: isopentenyl diphosphate (IPP) and dimethylallyl diphosphate (DMAPP). The action of prenyltransferases then generates higher-order building blocks: geranyl diphosphate (GPP), farsenyl diphosphate (FPP), and geranylgeranyl diphosphate (GGPP), which are the precursors of monoterpenoids (C10), sesquiterpenoids (C15), and diterpenoids (C20), respectively. Condensation of these building blocks gives rise to the precursors of sterols (C30) and carotenoids (C40). The MEP/DOXP pathway is absent in higher animals and fungi, but in green plants the MEP/DOXP and mevalonate pathways co-exist in separate cellular compartments. The MEP/DOXP pathway, operating in the plastids, is responsible for the formation of essential oil monoterpenes and linalyl acetate, some sesquiterpenes, diterpenes, and carotenoids and phytol. The mevalonate pathway, operating in the cytosol, gives rise to triterpenes, sterols, and most sesquiterpenes.

Modules complete in this genome
* C10-C20 isoprenoid biosynthesis, bacteria (M00364)
* C10-C20 isoprenoid biosynthesis, archaea (M00365)
* C5 isoprenoid biosynthesis, mevalonate pathway, archaea (M00849)
